One subsystem of AGORA2 Acinetobacter pittii AP 882, a genome-scale metabolic model of Acinetobacter pittii AP 882, version 2.01: 13 reactions and 14 genes.

- 5-amino-1-(5-phospho-D-ribosyl)imidazole-4-carboxylate + H+ → 5-amino-1-(5-phospho-D-ribosyl)imidazole + CO2 in the cytosol. 5aizc decarboxylase (EC 4.1.1.21), encoded by (Acinetobacter_pittii_AP_882__.RAST.CDS.993 and Acinetobacter_pittii_AP_882__.RAST.CDS.994) or Acinetobacter_pittii_AP_882__.RAST.CDS.994 or Acinetobacter_pittii_AP_882__.RAST.CDS.993.
- Adenosine + H2O + H+ → Inosine + Ammonium in the cytosol. Adenosine Deaminase (EC 3.5.4.4), encoded by Acinetobacter_pittii_AP_882__.RAST.CDS.2203 or Acinetobacter_pittii_AP_882__.RAST.CDS.1752.
- Inosine + phosphate ⇌ Hypoxanthine + alpha-D-Ribose 1-phosphate in the cytosol. Purine-Nucleoside Phosphorylase (Inosine) (EC 2.4.2.1, 2.4.2.15), encoded by Acinetobacter_pittii_AP_882__.RAST.CDS.910.
- Deoxyinosine + phosphate ⇌ 2-Deoxy-D-ribose 1-phosphate + Hypoxanthine in the cytosol. Purine-Nucleoside Phosphorylase (Deoxyinosine) (EC 2.4.2.1, 2.4.2.4), encoded by Acinetobacter_pittii_AP_882__.RAST.CDS.910.
- 2-deoxyadenosine + phosphate ⇌ 2-Deoxy-D-ribose 1-phosphate + Adenine in the cytosol. Purine-Nucleoside Phosphorylase (Deoxyadenosine) (EC 2.4.2.1), encoded by Acinetobacter_pittii_AP_882__.RAST.CDS.910.
- Deoxyguanosine + phosphate ⇌ 2-Deoxy-D-ribose 1-phosphate + Guanine in the cytosol. Purine-Nucleoside Phosphorylase (Deoxyguanosine) (EC 2.4.2.1, 2.4.2.4), encoded by Acinetobacter_pittii_AP_882__.RAST.CDS.910.
- Guanine + H2O + H+ → Ammonium + Xanthine in the cytosol. Guanine Deaminase (EC 3.5.4.3), encoded by Acinetobacter_pittii_AP_882__.RAST.CDS.983.
- 5-Phospho-alpha-D-ribose 1-diphosphate + Xanthine → Diphosphate + Xanthosine 5-phosphate in the cytosol. xanthine phosphoribosyltransferase (EC 2.4.2.22, 2.4.2.8), encoded by Acinetobacter_pittii_AP_882__.RAST.CDS.981 or Acinetobacter_pittii_AP_882__.RAST.CDS.484.
- H2O + NAD+ + Xanthine → H+ + NADH + Urate in the cytosol. Xanthine:NAD+ Oxidoreductase (EC 1.17.1.4), encoded by Acinetobacter_pittii_AP_882__.RAST.CDS.3565 and Acinetobacter_pittii_AP_882__.RAST.CDS.3566 and Acinetobacter_pittii_AP_882__.RAST.CDS.3566.
- Guanosine + phosphate ⇌ Guanine + alpha-D-Ribose 1-phosphate in the cytosol. Purine-Nucleoside Phosphorylase (Guanosine) (EC 2.4.2.1, 2.4.2.15), encoded by Acinetobacter_pittii_AP_882__.RAST.CDS.910.
- allantoate + H2O ⇌ (-)-Ureidoglycolate + Urea in the cytosol. Allantoate amidinohydrolase (EC 3.5.3.4), encoded by Acinetobacter_pittii_AP_882__.RAST.CDS.840.
- Allantoin ⇌ (R)-Allantoin in the cytosol. (S)(+)-Allantoin racemase, encoded by Acinetobacter_pittii_AP_882__.RAST.CDS.2549.
- H2O + IMP → Inosine + phosphate in the cytosol. 5-Nucleotidase (IMP) (EC 3.1.3.5, 3.1.3.99), encoded by Acinetobacter_pittii_AP_882__.RAST.CDS.2847 or Acinetobacter_pittii_AP_882__.RAST.CDS.2845.

Subsystem: Purine catabolism